MapMan bin: Nucleotide metabolism > purines > GMP biosynthesis > GMP synthetase (GMPS)
Species: Chenopodium quinoa
Database: MapMan bin assignment (MapMan store resource 546)
Identifier: 6.1.2.3
Parent bin: Nucleotide metabolism > purines > GMP biosynthesis

Genes assigned to this bin (2):
- aur62009455-ra
- aur62023137-ra
